One subsystem of Gut microbiome atlas model msp_0579, a genome-scale metabolic model of unclassified Lachnospiraceae (metagenomic species pangenome msp_0579): 61 reactions.
The model file names no subsystems; reactions are grouped by the subsystem or pathway that their identifiers have in BiGG, VMH, KEGG or MetaCyc, so a group may be only a fragment of its pathway.

- H2O + ATP => ADP + Phosphate + H+ in the cytosol. ATP phosphohydrolase (protein-secreting) (EC 3.6.1.3, 3.6.1.5, 3.6.1.8, 3.6.1.15, 3.6.3.1, 3.6.3.2, 3.6.3.3, 3.6.3.4, 3.6.3.5, 3.6.3.6, 3.6.3.7, 3.6.3.8, 3.6.3.9, 3.6.3.10, 3.6.3.11, 3.6.3.12, 3.6.3.14, 3.6.3.15, 3.6.3.16, 3.6.3.17, 3.6.3.18, 3.6.3.19, 3.6.3.20, 3.6.3.21, 3.6.3.22, 3.6.3.23, 3.6.3.24, 3.6.3.25, 3.6.3.26, 3.6.3.27, 3.6.3.28, 3.6.3.29, 3.6.3.30, 3.6.3.31, 3.6.3.32, 3.6.3.33, 3.6.3.34, 3.6.3.35, 3.6.3.36, 3.6.3.37, 3.6.3.38, 3.6.3.39, 3.6.3.40, 3.6.3.41, 3.6.3.42, 3.6.3.43, 3.6.3.44, 3.6.3.46, 3.6.3.47, 3.6.3.48, 3.6.3.49, 3.6.3.50, 3.6.3.51, 3.6.3.52, 3.6.3.53, 3.6.4.1, 3.6.4.2, 3.6.4.3, 3.6.4.4, 3.6.4.5, 3.6.4.6, 3.6.4.7, 3.6.4.8, 3.6.4.9, 3.6.4.10, 3.6.4.11, 3.6.1.-), no gene assigned.
- ATP => PPi + cAMP in the cytosol. ATP pyrophosphate-lyase (cyclizing) (EC 4.6.1.1), no gene assigned.
- ATP + AMP <=> 2 ADP in the cytosol. ATP:AMP phosphotransferase (EC 2.7.4.3), no gene assigned.
- ATP + CO2 + NH3 <=> ADP + H+ + Carbamoylphosphate in the cytosol. ATP:carbamate phosphotransferase (EC 2.7.2.2), no gene assigned.
- H2O + AMP => Phosphate + H+ + Adenosine in the cytosol. Adenosine 5'-monophosphate phosphohydrolase (EC 3.1.3.5, 3.1.3.5), no gene assigned.
- Phosphate + H+ + Adenosine <=> Adenine + Ribose 1-phosphate in the cytosol. Adenosine:orthophosphate ribosyltransferase (EC 2.4.2.1), no gene assigned.
- PRPP + Adenine => PPi + AMP in the cytosol. AMP:pyrophosphate phosphoribosyltransferase (EC 2.4.2.7, 2.4.2.8), no gene assigned.
- H2O + H+ + Adenine => NH3 + HYXN in the cytosol. Adenine aminohydrolase (EC 3.5.4.2), no gene assigned.
- PRPP + HYXN => PPi + IMP in the cytosol. IMP:pyrophosphate phosphoribosyltransferase (EC 2.4.2.8), no gene assigned.
- H2O + IMP => Phosphate + H+ + Inosine in the cytosol. Inosine 5'-monophosphate phosphohydrolase (EC 3.1.3.5, 3.1.3.5), no gene assigned.
- Phosphate + H+ + Inosine <=> HYXN + Ribose 1-phosphate in the cytosol. inosine:orthophosphate ribosyltransferase (EC 2.4.2.1, 2.4.2.15), no gene assigned.
- H2O + NAD + HYXN <=> NADH + H+ + XAN in the cytosol. Xanthine:NAD+ oxidoreductase (EC 1.17.1.4, 1.1.1.204), no gene assigned.
- H2O + NAD + XAN => NADH + H+ + Urate in the cytosol. xanthine:NAD+ oxidoreductase (EC 1.17.1.4, 1.1.1.204), no gene assigned.
- PRPP + XAN => PPi + XMP in the cytosol. XMP:pyrophosphate phosphoribosyltransferase (EC 2.4.2.22, 2.4.2.8), no gene assigned.
- H2O + NAD + IMP <=> NADH + H+ + XMP in the cytosol. IMP:NAD+ oxidoreductase (EC 1.1.1.205), no gene assigned.
- ATP + NH3 + XMP <=> PPi + AMP + H+ + GMP in the cytosol. Xanthosine-5'-phosphate:ammonia ligase (AMP-forming) (EC 6.3.4.1, 6.3.5.2), no gene assigned.
- ATP + GMP <=> ADP + GDP in the cytosol. ATP:(d)GMP phosphotransferase (EC 2.7.4.8), no gene assigned.
- H2O + GMP => Phosphate + H+ + Guanosine in the cytosol. Guanosine 5'-monophosphate phosphohydrolase (EC 3.1.3.5, 3.1.3.5), no gene assigned.
- Phosphate + H+ + Guanosine <=> Guanine + Ribose 1-phosphate in the cytosol. guanosine:orthophosphate ribosyltransferase (EC 2.4.2.1, 2.4.2.15), no gene assigned.
- PRPP + Guanine => PPi + GMP in the cytosol. GMP:pyrophosphate phosphoribosyltransferase (EC 2.4.2.7, 2.4.2.8, 2.4.2.22), no gene assigned.
- H2O + H+ + Guanine => NH3 + XAN in the cytosol. Guanine aminohydrolase (EC 3.5.4.3), no gene assigned.
- Phosphate + H+ + Xanthosine <=> XAN + Ribose 1-phosphate in the cytosol. Xanthosine:orthophosphate ribosyltransferase (EC 2.4.2.1), no gene assigned.
- Phosphate + H+ + Deoxyguanosine <=> Guanine + deoxyribose-1-phosphate in the cytosol. Deoxyguanosine:orthophosphate ribosyltransferase (EC 2.4.2.1, 2.4.2.4), no gene assigned.
- Phosphate + H+ + Deoxyadenosine <=> Adenine + deoxyribose-1-phosphate in the cytosol. Deoxyadenosine:orthophosphate ribosyltransferase (EC 2.4.2.1, 2.4.2.4), no gene assigned.
- Phosphate + H+ + Deoxyinosine <=> HYXN + deoxyribose-1-phosphate in the cytosol. Deoxyinosine:orthophosphate ribosyltransferase (EC 2.4.2.1, 2.4.2.4), no gene assigned.
- H2O + ATP + L-Glutamine + XMP => PPi + AMP + L-Glutamate + H+ + GMP in the cytosol. Xanthosine-5'-phosphate:L-glutamine amido-ligase (AMP-forming) (EC 6.3.5.2), no gene assigned.
- H2O + XMP => Phosphate + H+ + Xanthosine in the cytosol. Xanthosine 5'-phosphate phosphohydrolase (EC 3.1.3.5, 3.1.3.5), no gene assigned.
- H2O + IMP <=> FAICAR in the cytosol. IMP 1,2-hydrolase (decyclizing) (EC 3.5.4.10), no gene assigned.
- GTP + L-Aspartate + IMP <=> Phosphate + GDP + 2 H+ + Adenylosuccinate in the cytosol. IMP:L-aspartate ligase (GDP-forming) (EC 6.3.4.4), no gene assigned.
- Adenylosuccinate <=> AMP + Fumarate in the cytosol. N6-(1,2-Dicarboxyethyl)AMP AMP-lyase (EC 4.3.2.2), no gene assigned.
- SAICAR <=> Fumarate + AICAR in the cytosol. 1-(5'-Phosphoribosyl)-5-amino-4-(N-succinocarboxamide)-imidazole (EC 4.3.2.2), no gene assigned.
- 10-Formyltetrahydrofolate + AICAR => Tetrahydrofolate + FAICAR in the cytosol. 10-Formyltetrahydrofolate:5'-phosphoribosyl-5-amino-4- (EC 2.1.2.3), no gene assigned.
- H2O + AppppA => ATP + AMP in the cytosol. P1,P4-Bis(5'-adenosyl) tetraphosphate nucleotidohydrolase (EC 3.6.1.17), no gene assigned.
- ATP + GTP => AMP + Guanosine 5'-triphosphate,3'-diphosphate in the cytosol. ATP:GTP 3'-pyrophosphotransferase (EC 2.7.6.5), no gene assigned.
- H2O + Guanosine 5'-triphosphate,3'-diphosphate => Phosphate + H+ + Guanosine 3',5'-bis(diphosphate) in the cytosol. Guanosine 3'-diphosphate 5'-triphosphate 5'-phosphohydrolase (EC 3.6.1.11, 3.6.1.40), no gene assigned.
- GDP + Phosphoenolpyruvate => Pyruvate + GTP in the cytosol. GTP:pyruvate O2-phosphotransferase (EC 2.7.1.40), no gene assigned.
- GTP => PPi + cGMP in the cytosol. GTP pyrophosphate-lyase (cyclizing) (EC 4.6.1.1, 4.6.1.2), no gene assigned.
- ATP + Sulfate + H+ => PPi + APS in the cytosol. ATP:sulfate adenylyltransferase (EC 2.7.7.4), no gene assigned.
- ATP + APS => ADP + 3-phosphoadenylylsulfate in the cytosol. ATP:adenylylsulfate 3'-phosphotransferase (EC 2.7.1.25), no gene assigned.
- H2O + ADPribose => AMP + ribose-5-phosphate in the cytosol. ADPribose ribophosphohydrolase (EC 3.6.1.13), no gene assigned.
- H2O + L-Glutamine + PRPP => PPi + L-Glutamate + 5-Phosphoribosylamine in the cytosol. 5-Phosphoribosylamine:pyrophosphate phosphoribosyltransferase (EC 2.4.2.14), no gene assigned.
- ATP + Glycine + 5-Phosphoribosylamine => ADP + Phosphate + H+ + GAR in the cytosol. 5-Phospho-D-ribosylamine:glycine ligase (ADP-forming) (EC 6.3.4.13), no gene assigned.
- 10-Formyltetrahydrofolate + GAR => H+ + Tetrahydrofolate + N-Formyl-GAR in the cytosol. 10-Formyltetrahydrofolate:5'-phosphoribosylglycinamide (EC 2.1.2.2), no gene assigned.
- H2O + ATP + L-Glutamine + N-Formyl-GAR => ADP + Phosphate + L-Glutamate + H+ + 5'-Phosphoribosylformylglycinamidine in the cytosol. 5'-Phosphoribosylformylglycinamide:L-glutamine amido-ligase (EC 6.3.5.3), no gene assigned.
- ATP + 5'-Phosphoribosylformylglycinamidine <=> ADP + Phosphate + H+ + AIR in the cytosol. 2-(Formamido)-N1-(5-phosphoribosyl)acetamidine cyclo-ligase (EC 6.3.3.1), no gene assigned.
- H2O + GppppG => GTP + GMP in the cytosol. P1,P4-Bis(5'-nucleosyl)-tetraphosphate nucleotidohydrolase (EC 3.6.1.17), no gene assigned.
- H2O + dGMP => Phosphate + H+ + Deoxyguanosine in the cytosol. 2'-Deoxyguanosine 5'-monophosphate phosphohydrolase (EC 3.1.3.5, 3.1.3.5), no gene assigned.
- H+ + Deoxyguanosine + Triphosphate => H2O + dGTP in the cytosol. dGTP triphosphohydrolase (EC 3.1.5.1), no gene assigned.
- ATP + dGMP <=> ADP + dGDP in the cytosol. ATP:(d)GMP phosphotransferase (EC 2.7.4.12, 2.7.4.8), no gene assigned.
- Phosphoenolpyruvate + dGDP => Pyruvate + dGTP in the cytosol. dATP:pyruvate O2-phosphotransferase (EC 2.7.1.40), no gene assigned.
- H2O + XppppX => XMP + XTP in the cytosol. P1,P4-Bis(5'-nucleosyl)-tetraphosphate nucleotidohydrolase (EC 3.6.1.17), no gene assigned.
- H2O + 2',3'-Cyclic AMP => 3'-AMP in the cytosol. 2',3'-Cyclic AMP 3'-nucleotidohydrolase (EC 3.1.4.16), no gene assigned.
- H2O + 3'-AMP => Phosphate + H+ + Adenosine in the cytosol. 3'-Adenosine monophosphate phosphohydrolase (EC 3.1.3.6), no gene assigned.
- ATP + L-Aspartate + 5'-Phosphoribosyl-4-carboxy-5-aminoimidazole => ADP + Phosphate + 2 H+ + SAICAR in the cytosol. 1-(5-Phosphoribosyl)-5-amino-4-carboxyimidazole:L-aspartate ligase (EC 6.3.2.6), no gene assigned.
- H2O + 2',3'-Cyclic GMP => Gp in the cytosol. 2',3'-Cyclic GMP 3'-nucleotidohydrolase (EC 3.1.4.16), no gene assigned.
- H2O + Gp => Phosphate + H+ + Guanosine in the cytosol. Guanosine 3'-phosphate phosphohydrolase (EC 3.1.3.6), no gene assigned.
- GDP + trdrd => H2O + dGDP + trdox in the cytosol. Ribonucleotide reductase: GDP (EC 1.17.4.1), no gene assigned.
- GTP + trdrd => H2O + dGTP + trdox in the cytosol. Ribonucleotide reductase: GTP (EC 1.17.4.2), no gene assigned.
- Ureidoglycolate => Glyoxalate + Urea in the cytosol. (-)-Ureidoglycolate urea-lyase (EC 4.3.2.3), no gene assigned.
- NADH + H+ + Oxalurate => NAD + Ureidoglycolate in the cytosol. (S)-Ureidoglycolate:NAD+ oxidoreductase (EC 1.1.1.154), no gene assigned.
- NADP + Ureidoglycolate <=> NADPH + H+ + Oxalurate in the cytosol. (S)-Ureidoglycolate:NADP+ oxidoreductase (EC 1.1.1.154), no gene assigned.

Subsystem: Purine metabolism